One subsystem of EMBL GEMs Marinobacter persicus IBRC M 10445, a genome-scale metabolic model of Marinobacter persicus IBRC M 10445: 10 reactions and 1 gene.
The model file names no subsystems; reactions are grouped by the subsystem or pathway that their identifiers have in BiGG, VMH, KEGG or MetaCyc, so a group may be only a fragment of its pathway.

1. 3 Hydroxyacyl ACPCoA Transacylase
   (R)-3-Hydroxydecanoyl-[acyl-carrier protein] + CoA <=> Acyl carrier protein + (R)-Hydroxydecanoyl-CoA  (cytosol)

2. 3 Hydroxyacyl ACPCoA Transacylase
   (R)-3-Hydroxydodecanoyl-[acyl-carrier protein] + CoA <=> Acyl carrier protein + (R)-3-Hydroxydodecanoyl-CoA  (cytosol)

3. 3 Hydroxyacyl ACPCoA Transacylase
   (R)-3-Hydroxytetradecanoyl-[acyl-carrier protein] + CoA <=> Acyl carrier protein + (R)-3-hydroxytetradecanoyl-coa  (cytosol)

4. 3 Hydroxyacyl ACPCoA Transacylase
   (R)-3-Hydroxyhexanoyl-[acyl-carrier protein] + CoA <=> Acyl carrier protein + (R)-Hydroxyhexanoyl-CoA  (cytosol)

5. 3 Hydroxyacyl ACPCoA Transacylase
   (R)-3-Hydroxyoctanoyl-[acyl-carrier protein] + CoA <=> Acyl carrier protein + (R)-Hydroxyoctanoyl-CoA  (cytosol)

6. 3R  3 Hydroxyacyl CoANADP oxidoreductase, EC 1.1.1.36
   3-Oxooctanoyl-CoA + H+ + NADPH <=> NADP+ + (R)-Hydroxyoctanoyl-CoA  (cytosol)
   Genes: WP_091702450.1

7. 3R  3 Hydroxyacyl CoANADP oxidoreductase, EC 1.1.1.36
   3-Oxohexanoyl-CoA + H+ + NADPH <=> NADP+ + (R)-Hydroxyhexanoyl-CoA  (cytosol)
   Genes: WP_091702450.1

8. 3R  3 Hydroxyacyl CoANADP oxidoreductase, EC 1.1.1.36
   3-Oxotetradecanoyl-CoA + H+ + NADPH <=> NADP+ + (R)-3-hydroxytetradecanoyl-coa  (cytosol)
   Genes: WP_091702450.1

9. R  Hydroxyacyl CoANADP oxidoreductase
   3-Oxododecanoyl-CoA + H+ + NADPH <=> NADP+ + (R)-3-Hydroxydodecanoyl-CoA  (cytosol)
   Genes: WP_091702450.1

10. 3R  3 Hydroxyacyl CoANADP oxidoreductase, EC 1.1.1.36
   3-Oxodecanoyl-CoA + H+ + NADPH <=> NADP+ + (R)-Hydroxydecanoyl-CoA  (cytosol)
   Genes: WP_091702450.1

Subsystem: PHAs Metabolism